Pathway: Ascorbate and aldarate metabolism - Cryptococcus depauperatus
KEGG pathway cdep00053
Organism: Cryptococcus depauperatus (Eukaryotes > Fungi > Basidiomycetes > Tremellomycetes)
Derived from the reference map by orthology, which does not show that the pathway is active here.
Class: Metabolism > Carbohydrate metabolism

Ascorbate biosynthesis, animals, glucose-1P => ascorbate (module M00129, partly present):
Step 1: D-Glucose 1-phosphate => UDP-glucose. UTP + D-Glucose 1-phosphate <=> Diphosphate + UDP-glucose (R00289, EC 2.7.7.9). Catalysed by UTP--glucose-1-phosphate uridylyltransferase: L203_105578 (91089787).
Step 2: UDP-glucose => UDP-glucuronate. UDP-glucose + H2O + 2 NAD+ <=> UDP-glucuronate + 2 NADH + 2 H+ (R00286, EC 1.1.1.22). Catalysed by UDPglucose 6-dehydrogenase: L203_102622 (91086833).
Step 3: UDP-glucuronate <=> beta-D-Glucuronoside. Reaction R01383. No gene is listed for this step.
Step 4: beta-D-Glucuronoside => D-Glucuronate. Reaction R01478. No gene is listed for this step.
Step 5: D-Glucuronate <=> L-Gulonate. L-Gulonate + NADP+ <=> D-Glucuronate + NADPH + H+ (R01481, EC 1.1.1.2). Catalysed by alcohol dehydrogenase (NADP+): L203_100788 (91085002).
Step 6: L-Gulonate <=> L-Gulono-1,4-lactone. L-Gulono-1,4-lactone + H2O <=> L-Gulonate (R02933, EC 3.1.1.17). Catalysed by gluconolactonase: L203_104552 (91088762).
Step 7: L-Gulono-1,4-lactone => Ascorbate. L-Gulono-1,4-lactone + Oxygen <=> L-xylo-Hexulonolactone + Hydrogen peroxide (R03184, EC 1.1.3.8). Catalysed by L-gulonolactone oxidase: L203_105769 (91089978). Then: Ascorbate <=> L-xylo-Hexulonolactone (R00647). Non-enzymatic. Alternatively: L-Gulono-1,4-lactone + Oxygen <=> Ascorbate + Hydrogen peroxide (R10053, EC 1.1.3.8). Catalysed by L-gulonolactone oxidase: L203_105769.

Further reactions:
  myo-Inositol => D-Glucuronate. myo-Inositol + Oxygen <=> D-Glucuronate + H2O (R01184, EC 1.13.99.1). Catalysed by inositol oxygenase: L203_106411 (91090619).
  D-Glucuronolactone <=> D-Glucarate. D-Glucuronolactone + NAD+ + 2 H2O <=> D-Glucarate + NADH + H+ (R02957, EC 1.2.1.3). Catalysed by aldehyde dehydrogenase (NAD+): L203_101206 (91085420), L203_103783 (91087993), L203_106424 (91090632); aldehyde dehydrogenase family 7 member A1: L203_104802 (91089011).
  2,5-Dioxopentanoate <=> 2-Oxoglutarate. 2,5-Dioxopentanoate + NADP+ + H2O <=> 2-Oxoglutarate + NADPH + H+ (R00264, EC 1.2.1.3). Catalysed by aldehyde dehydrogenase (NAD+): L203_101206, L203_103783, L203_106424.
  D-Arabinose <=> D-Arabinono-1,4-lactone. D-Arabinose + NAD+ <=> D-Arabinono-1,4-lactone + NADH + H+ (R01574, EC 1.1.1.116). Catalysed by D-arabinose 1-dehydrogenase: L203_105922 (91090130).
